Anaplerotic Reactions in Dyadobacter tibetensis Y620 1
Subsystem of EMBL GEMs Dyadobacter tibetensis Y620 1, a genome-scale metabolic model of Dyadobacter tibetensis Y620 1. It holds 5 reactions and 6 genes.
The model file names no subsystems; reactions are grouped by the subsystem or pathway that their identifiers have in BiGG, VMH, KEGG or MetaCyc, so a group may be only a fragment of its pathway.

reaction | equation | compartment | EC | gene rule | PMID
Malic enzyme (NADP) | L-Malate + NADP+ → CO2 + NADPH + Pyruvate | cytosol | 1.1.1.40 | WP_025761341.1 | -
Inorganic diphosphatase | H2O + Diphosphate → H+ + 2 Phosphate | cytosol | 3.6.1.1 | WP_025761664.1 or WP_025763155.1 or WP_025763448.1 | -
Inorganic triphosphatase | H2O + Inorganic triphosphate → H+ + Phosphate + Diphosphate | cytosol | 3.6.1.25 | WP_025761664.1 or WP_025763448.1 | -
Phosphoenolpyruvate carboxylase | CO2 + H2O + Phosphoenolpyruvate → H+ + Oxaloacetate + Phosphate | cytosol | 4.1.1.31 | WP_025762619.1 | -
Phosphoenolpyruvate carboxykinase | ATP + Oxaloacetate → ADP + CO2 + Phosphoenolpyruvate | cytosol | 4.1.1.49 | WP_025764223.1 | -